cysteine biosynthesis I

Organism: Solanum tuberosum
Source: PotatoCyc_SGN Gramene table (computationally predicted pathway/genome database)

Identifier: CYSTSYN-PWY
Pathway class: L-cysteine Biosynthesis
Linked pathways: L-cysteine -> L-methionine biosynthesis I; L-serine -> serine biosynthesis
Evidence in the reference record: experimental

Summary (from the reference record of this pathway):
Cysteine biosynthesis represents the final step of sulfate assimilatory reduction and the sole entry point of reduced sulfur into an organic form in plants. Serine provides the amino acid backbone for cysteine synthesis which proceeds via the acetyl-activated intermediate O-acetylserine. Cysteine is not only a protein constituent, but a substrate for methionine biosynthesis, and a precursor for the synthesis of essential molecules such as glutathione, thiamine, biotin and coenzyme A. Both enzymes and the whole pathway occur in plastids, cytosol, and mitochondria. There are possible cross-talk and compensation of cysteine biosynthesis among the three subcellular locations[PMID 17293560]. Regulation mechanisms (reviewed in[PMID 16386330]): SAT activity limits the rate of cysteine formation. The cytosolic SAT isoforms are feedback inhibited by cysteine. In addition, SAT activity is regulated via the cysteine synthase complex (CSC) which consists of a dimmer of homotrimer SAT and a homodimer OAS-TL. By forming the complex, SAT becomes active whereas OAS-TL becomes inactive. When sulfide is in limited supply and OAS accumulates, it triggers the dissociation of the CSC complex. Thus SAT becomes inactive and consequently the consumption of serine and acetyl-CoA stops. The Arabidopsis genome contains five SAT genes and nine OAS-TL genes. SAT1, 3 and 5 are the predominantly expressed isoforms. The high Km of SAT2 and 4 suggests these two isoforms not likely important for cysteine biosynthesis in vivo[PMID 15579666]. OAS-TL A1, B and C are the three most expressed OAS-TL genes and the activities of the three isoforms have been characterized[PMID 10940562].

Reaction steps:
1. L-serine + acetyl-CoA => O-acetyl-L-serine + coenzyme A (EC 2.3.1.30; SERINE-O-ACETTRAN-RXN)
   enzyme: serine acetyltransferase, encoded by SGNU273357
   enzyme: SERINE O-ACETYLTRANSFERASE, encoded by SGNU273328
2. O-acetyl-L-serine + hydrogen sulfide => L-cysteine + acetate + H+ (EC 2.5.1.47; ACSERLY-RXN)
   enzyme: O-acetylserine (thiol) lyase, encoded by SGNU269403, SGNU269405, SGNU287371, SGNU288657, SGNU271284, SGNU273101, SGNU291071
   enzyme: CYSTEINE SYNTHASE, encoded by SGNU288656, SGNU270031, SGNU288658, SGNU273100, SGNU270030

Genes (14): SGNU273357, SGNU273328, SGNU269403, SGNU269405, SGNU287371, SGNU288657, SGNU271284, SGNU273101, SGNU288656, SGNU291071, SGNU270031, SGNU288658, SGNU273100, SGNU270030
